Pyridoxal 5'-phosphate salvage in Caballeronia arationis

Class: Cofactor metabolism. Proteins placed by automatic annotation (unreviewed entries).

Sub-pathway: pyridoxal 5'-phosphate from pyridoxal
Step 1 of 1: pyridoxal kinase (EC 2.7.1.35). Genes: pdxY (SAMN05446927_1606, A0A7Z7N166)
  pyridoxal + ATP = pyridoxal 5'-phosphate + ADP + H(+) [RHEA:10224]

Sub-pathway: pyridoxal 5'-phosphate from pyridoxine 5'-phosphate
Step 1 of 1: pyridoxal 5'-phosphate synthase (EC 1.4.3.5). Genes: pdxH (SAMN05446927_5903, A0A7Z7IC99)
  pyridoxine 5'-phosphate + O2 = pyridoxal 5'-phosphate + H2O2 [RHEA:15149]
  pyridoxamine 5'-phosphate + O2 + H2O = pyridoxal 5'-phosphate + H2O2 + NH4(+) [RHEA:15817]
